superpathway of phospholipid biosynthesis II (plants)

Organism: Prunus avium
Source: SweetcherryCyc enzyme list, placed on PMN pathways by enzyme name (computationally predicted pathway/genome database)

Steps:
[CDP-diacylglycerol biosynthesis I]
1. glycerone phosphate + NAD(P)H + H+ => sn-glycerol 3-phosphate + NAD(P)+ (EC 1.1.1.94; GLYC3PDEHYDROGBIOSYN-RXN)
   no enzyme is linked to this step in the database
2. an acyl-CoA + sn-glycerol 3-phosphate => a 2-lysophosphatidate + coenzyme A (EC 2.3.1.15; RXN-1381)
   enzyme: acyl-CoA:sn-glycerol-3-phosphate 1-O-acyltransferase, encoded by PAV_SC0001687.1_G190.1.MK, PAV_SC0000299.1_G420.1.MK, PAV_SC0000377.1_G330.1.MK, PAV_SC0000428.1_G420.1.MK, PAV_SC0000491.1_G410.1.MK, PAV_SC0000496.1_G290.1.BR, PAV_SC0002584.1_G330.1.MK, PAV_SC0000554.1_G520.1.MK, PAV_SC0000600.1_G300.1.MK, PAV_SC0000030.1_G720.1.MK
3. an acyl-CoA + a 2-lysophosphatidate => a phosphatidate + coenzyme A (EC 2.3.1.51; RXN-1623)
   enzyme: acyl-CoA:1-acyl-sn-glycerol-3-phosphate 2-O-acyltransferase, encoded by PAV_SC0000052.1_G340.1.MK, PAV_SC0000052.1_G350.1.MK, PAV_SC0000890.1_G1540.1.MK, PAV_SC0001497.1_G130.1.MK, PAV_SC0002207.1_G220.1.MK, PAV_SC0002208.1_G040.1.MK
4. CTP + a phosphatidate + H+ => a CDP-diacylglycerol + diphosphate (EC 2.7.7.41; CDPDIGLYSYN-RXN)
   enzyme: CTP:phosphatidate cytidyltransferase, encoded by PAV_SC0001084.1_G310.1.MK, PAV_SC0001465.1_G080.1.MK, PAV_SC0002648.1_G030.1.MK, PAV_SC0000026.1_G460.1.MK
[phosphatidylglycerol biosynthesis II (non-plastidic)]
5. a CDP-diacylglycerol + sn-glycerol 3-phosphate => CMP + a phosphatidylglycerophosphate + H+ (EC 2.7.8.5; PHOSPHAGLYPSYN-RXN)
   enzyme: phosphatidylglycerophosphate synthase, encoded by PAV_SC0000789.1_G330.1.MK
6. a phosphatidylglycerophosphate + H2O => a phosphatidylglycerol + phosphate (EC 3.1.3.27; PGPPHOSPHA-RXN)
   enzyme: phosphatidylglycerophosphatase, encoded by PAV_SC0000428.1_G570.1.MK
[CDP-diacylglycerol biosynthesis II]
7. an acyl-[acyl-carrier protein] + sn-glycerol 3-phosphate => a 2-lysophosphatidate + a soluble [acyl-carrier protein] (EC 2.3.1.15; RXN-10462)
   enzyme: acyl-acp:sn-glycerol-3-phosphate 1-O-acyltransferase, encoded by PAV_SC0001687.1_G190.1.MK, PAV_SC0000299.1_G420.1.MK, PAV_SC0000377.1_G330.1.MK, PAV_SC0000428.1_G420.1.MK, PAV_SC0000491.1_G410.1.MK, PAV_SC0000496.1_G290.1.BR, PAV_SC0002584.1_G330.1.MK, PAV_SC0000554.1_G520.1.MK, PAV_SC0000600.1_G300.1.MK, PAV_SC0000030.1_G720.1.MK
   follows step 1
8. a 2-lysophosphatidate + an acyl-[acyl-carrier protein] => a phosphatidate + a soluble [acyl-carrier protein] (EC 2.3.1.51; 1-ACYLGLYCEROL-3-P-ACYLTRANSFER-RXN)
   no enzyme is linked to this step in the database
[phosphatidylethanolamine biosynthesis II]
9. H+ + L-serine => ethanolamine + CO2 (EC 4.1.1; RXN-5641)
   no enzyme is linked to this step in the database
10. ethanolamine + ATP => H+ + O-phosphoethanolamine + ADP (EC 2.7.1.82; ETHANOLAMINE-KINASE-RXN)
   enzyme: ethanolamine kinase, encoded by PAV_SC0000704.1_G580.1.MK, PAV_SC0002125.1_G080.1.MK, PAV_SC0000404.1_G040.1.MK
11. H+ + O-phosphoethanolamine + CTP => CDP-ethanolamine + diphosphate (EC 2.7.7.14; 2.7.7.14-RXN)
   enzyme: ethanolamine-phosphate cytidylyltransferase, encoded by PAV_SC0001699.1_G520.1.MK, PAV_SC0000624.1_G020.1.MK
12. a 1,2-diacyl-sn-glycerol + CDP-ethanolamine => a phosphatidylethanolamine + CMP + H+ (EC 2.7.8.1; ETHANOLAMINEPHOSPHOTRANSFERASE-RXN)
   enzyme: 1,2-diacyl-sn-glycerol ethanolaminephosphotransferase, encoded by PAV_SC0001518.1_G810.1.MK, PAV_SC0000557.1_G1030.1.MK
[phosphatidylserine and phosphatidylethanolamine biosynthesis I]
13. a CDP-diacylglycerol + L-serine => CMP + a phosphatidylserine + H+ (EC 2.7.8.8; PHOSPHASERSYN-RXN)
   enzyme: phosphatidylserine synthase, encoded by PAV_SC0001181.1_G500.1.MK
14. a phosphatidylserine + H+ => a phosphatidylethanolamine + CO2 (EC 4.1.1.65; PHOSPHASERDECARB-RXN)
   enzyme: phosphatidylserine decarboxylase, encoded by PAV_SC0001323.1_G1110.1.MK, PAV_SC0000567.1_G260.1.MK
[phosphatidylcholine biosynthesis I]
15. choline + ATP => H+ + phosphocholine + ADP (EC 2.7.1.32; CHOLINE-KINASE-RXN)
   enzyme: choline kinase, encoded by PAV_SC0000404.1_G040.1.MK
16. H+ + phosphocholine + CTP => CDP-choline + diphosphate (EC 2.7.7.15; 2.7.7.15-RXN)
   enzyme: CTP:phosphocholine cytidylyltransferase, encoded by PAV_SC0004835.1_G020.1.MK, PAV_SC0001543.1_G020.1.MK, PAV_CO4063235.1_G010.1.BR
17. a 1,2-diacyl-sn-glycerol + CDP-choline => a phosphatidylcholine + CMP + H+ (EC 2.7.8.2; RXN-5781)
   enzyme: diacylglycerol cholinephosphotransferase, encoded by PAV_SC0001518.1_G810.1.MK, PAV_SC0002183.1_G040.1.MK, PAV_SC0002183.1_G050.1.MK, PAV_SC0000557.1_G1030.1.MK
[phosphatidylcholine biosynthesis II]
18. S-adenosyl-L-methionine + O-phosphoethanolamine => H+ + S-adenosyl-L-homocysteine + N-methylethanolamine phosphate (EC 2.1.1.103; 2.1.1.103-RXN)
   enzyme: phosphoethanolamine N-methyltransferase, encoded by PAV_SC0000040.1_G670.1.MK, PAV_SC0000103.1_G660.1.MK, PAV_SC0000119.1_G500.1.MK, PAV_SC0000583.1_G830.1.MK
19. S-adenosyl-L-methionine + N-methylethanolamine phosphate => H+ + N-dimethylethanolamine phosphate + S-adenosyl-L-homocysteine (EC 2.1.1.103; RXN-5642)
   no enzyme is linked to this step in the database
20. S-adenosyl-L-methionine + N-dimethylethanolamine phosphate => H+ + phosphocholine + S-adenosyl-L-homocysteine (EC 2.1.1.103; RXN-5643)
   no enzyme is linked to this step in the database
[phosphatidylcholine biosynthesis III]
21. H+ + N-methylethanolamine phosphate + CTP => CDP-N-methylethanolamine + diphosphate (EC 2.7.7.57; 2.7.7.57-RXN)
   no enzyme is linked to this step in the database
   follows step 18
22. CDP-N-methylethanolamine + a 1,2-diacyl-sn-glycerol => a phosphatidyl-N-methylethanolamine + CMP + H+ (EC 2.7.8; RXN4FS-1)
   no enzyme is linked to this step in the database
23. S-adenosyl-L-methionine + a phosphatidyl-N-methylethanolamine => a phosphatidyl-N-dimethylethanolamine + H+ + S-adenosyl-L-homocysteine (EC 2.1.1.71; 2.1.1.71-RXN)
   enzyme: phosphatidyl-N-methylethanolamine N-methyltransferase, encoded by PAV_SC0000981.1_G240.1.MK
24. S-adenosyl-L-methionine + a phosphatidyl-N-dimethylethanolamine => a phosphatidylcholine + S-adenosyl-L-homocysteine + H+ (EC 2.1.1.71; RXN4FS-2)
   no enzyme is linked to this step in the database
[phosphatidylcholine biosynthesis IV]
25. H+ + N-dimethylethanolamine phosphate + CTP => CDP-N-dimethylethanolamine + diphosphate (EC 2.7.7; RXN4FS-3)
   no enzyme is linked to this step in the database
   follows step 19
26. CDP-N-dimethylethanolamine + a 1,2-diacyl-sn-glycerol => a phosphatidyl-N-dimethylethanolamine + CMP + H+ (EC 2.7.8; RXN4FS-4)
   no enzyme is linked to this step in the database
27. a phosphatidylethanolamine + L-serine <=> a phosphatidylserine + ethanolamine (EC 2.7.8.29; RXN-1382)
   no enzyme is linked to this step in the database
28. a CDP-diacylglycerol + myo-inositol => a 1-phosphatidyl-1D-myo-inositol + CMP + H+ (EC 2.7.8.11; 2.7.8.11-RXN)
   enzyme: phosphatidylinositol synthase, encoded by PAV_SC0000557.1_G880.1.MK

Genes (43): GPAT6, PAV_SC0000299.1_G420.1.MK, GPAT9, GPAT1, GPAT3, PAV_SC0000496.1_G290.1.BR, PAV_SC0002584.1_G330.1.MK, PAV_SC0000554.1_G520.1.MK, PAV_SC0000600.1_G300.1.MK, PAV_SC0000030.1_G720.1.MK, PAV_SC0000052.1_G340.1.MK, PAV_SC0000052.1_G350.1.MK, PAV_SC0000890.1_G1540.1.MK, LPAT5, LPAT2, PAV_SC0002208.1_G040.1.MK, PAV_SC0001084.1_G310.1.MK, PAV_SC0001465.1_G080.1.MK, PAV_SC0002648.1_G030.1.MK, PAV_SC0000026.1_G460.1.MK, PAV_SC0000789.1_G330.1.MK, PAV_SC0000428.1_G570.1.MK, PAV_SC0000704.1_G580.1.MK, PAV_SC0002125.1_G080.1.MK, CK1, PECT1, PAV_SC0000624.1_G020.1.MK, PAV_SC0001518.1_G810.1.MK, PAV_SC0000557.1_G1030.1.MK, PAV_SC0001181.1_G500.1.MK, PAV_SC0001323.1_G1110.1.MK, PAV_SC0000567.1_G260.1.MK, PAV_SC0004835.1_G020.1.MK, PAV_SC0001543.1_G020.1.MK, PAV_CO4063235.1_G010.1.BR, PAV_SC0002183.1_G040.1.MK, PAV_SC0002183.1_G050.1.MK, PAV_SC0000040.1_G670.1.MK, PAV_SC0000103.1_G660.1.MK, PAV_SC0000119.1_G500.1.MK, PAV_SC0000583.1_G830.1.MK, PLMT, PAV_SC0000557.1_G880.1.MK

Identifier: PHOSLIPSYN2-PWY
Synonyms: phosphoglyceride biosynthesis
Pathway class: Phospholipid Biosynthesis
Evidence in the reference record: author statement

Summary (from the reference record of this pathway):
Phospholipids are the major structural components of biological membranes. Some phospholipids (i.e. phosphatidylinositol) also serve as important lipid-signaling molecules. In plants, phospholipids predominate extra-chloroplast membranes including the plasma membrane, mitochondria membrane, endoplasmic reticulum, and microsomal membrane, with phosphatidylcholine and phosphatidylethanolamine being the major constituents. On the other hand, glycolipids predominate chloroplast envolope and thylakoid membranes. Phosphatidylglycerol is the only phospholipid found in chloroplast thylakoids, and is critical for the structural and functional integrity of the thylakoid membranes. Phospholipids are mostly synthesized in the endoplasmic reticulum membrane. Once synthesized, they are transported to other phospholipid containing membranes. However, genetic and biochemical evidence has demonstrated that phosphatidylglycerol can be synthesized in the plastids[PMID 16774646]. In addition, mitochondria also contain enzymes for phospholipid synthesis, thus we cannot rule out the possibility that phospholipids can be synthesized there.
